A KEGG organism pathway
Organism: Sodalis ligni (Prokaryotes > Bacteria > Enterobacteria > Sodalis)
The steps and any description are KEGG's general ones. This genome's genes are matched to them by orthology.

[Reaction sequence 1 (genes listed for only part of it)]
1) 5-Phospho-alpha-D-ribose 1-diphosphate <=> 1-(5-Phospho-D-ribosyl)-ATP. Reaction R01071. No gene is listed for this step.
2) 1-(5-Phospho-D-ribosyl)-ATP => Phosphoribosyl-AMP. 1-(5-Phospho-D-ribosyl)-ATP + H2O <=> Phosphoribosyl-AMP + Diphosphate (R04035, EC 3.6.1.31). Catalysed by phosphoribosyl-AMP cyclohydrolase / phosphoribosyl-ATP pyrophosphohydrolase: GTU79_18240.
3) Phosphoribosyl-AMP => 5-(5-Phospho-D-ribosylaminoformimino)-1-(5-phosphoribosyl)-imidazole-4-carboxamide. Phosphoribosyl-AMP + H2O <=> 5-(5-Phospho-D-ribosylaminoformimino)-1-(5-phosphoribosyl)-imidazole-4-carboxamide (R04037, EC 3.5.4.19). Catalysed by phosphoribosyl-AMP cyclohydrolase / phosphoribosyl-ATP pyrophosphohydrolase: GTU79_18240.
4) 5-(5-Phospho-D-ribosylaminoformimino)-1-(5-phosphoribosyl)-imidazole-4-carboxamide <=> N-(5'-Phospho-D-1'-ribulosylformimino)-5-amino-1-(5''-phospho-D-ribosyl)-4-imidazolecarboxamide (R04640, EC 5.3.1.16). Catalysed by phosphoribosylformimino-5-aminoimidazole carboxamide ribotide isomerase: hisA (GTU79_18230).
5) N-(5'-Phospho-D-1'-ribulosylformimino)-5-amino-1-(5''-phospho-D-ribosyl)-4-imidazolecarboxamide => D-erythro-1-(Imidazol-4-yl)glycerol 3-phosphate. N-(5'-Phospho-D-1'-ribulosylformimino)-5-amino-1-(5''-phospho-D-ribosyl)-4-imidazolecarboxamide + L-Glutamine <=> D-erythro-1-(Imidazol-4-yl)glycerol 3-phosphate + 1-(5'-Phosphoribosyl)-5-amino-4-imidazolecarboxamide + L-Glutamate (R04558, EC 4.3.2.10). Catalysed by imidazole glycerol-phosphate synthase subunit HisF: hisF (GTU79_18235); imidazole glycerol-phosphate synthase subunit HisH: hisH (GTU79_18225).
6) D-erythro-1-(Imidazol-4-yl)glycerol 3-phosphate => 3-(Imidazol-4-yl)-2-oxopropyl phosphate. D-erythro-1-(Imidazol-4-yl)glycerol 3-phosphate <=> 3-(Imidazol-4-yl)-2-oxopropyl phosphate + H2O (R03457, EC 4.2.1.19). Catalysed by imidazoleglycerol-phosphate dehydratase / histidinol-phosphatase: hisB (GTU79_18220).
7) 3-(Imidazol-4-yl)-2-oxopropyl phosphate <=> L-Histidinol phosphate. L-Histidinol phosphate + 2-Oxoglutarate <=> 3-(Imidazol-4-yl)-2-oxopropyl phosphate + L-Glutamate (R03243, EC 2.6.1.9). Catalysed by histidinol-phosphate aminotransferase: hisC (GTU79_18215).
8) L-Histidinol phosphate => L-Histidinol. L-Histidinol phosphate + H2O <=> L-Histidinol + Orthophosphate (R03013, EC 3.1.3.15). Catalysed by imidazoleglycerol-phosphate dehydratase / histidinol-phosphatase: hisB; histidinol-phosphatase: GTU79_27955.
9) L-Histidinol => L-Histidinal. Reaction R03012. No gene is listed for this step.
10) L-Histidinal => L-Histidine. Reaction R01163. No gene is listed for this step.

[Reaction sequence 2 (genes listed for only part of it)]
1) L-Histidine => Urocanate. L-Histidine <=> Urocanate + Ammonia (R01168, EC 4.3.1.3). Catalysed by histidine ammonia-lyase: hutH (GTU79_03490), hutH (GTU79_24150), GTU79_25885.
2) Urocanate => 4-Imidazolone-5-propanoate. 4-Imidazolone-5-propanoate <=> Urocanate + H2O (R02914, EC 4.2.1.49). Catalysed by urocanate hydratase: GTU79_13750.
3) 4-Imidazolone-5-propanoate => N-Formimino-L-glutamate. 4-Imidazolone-5-propanoate + H2O <=> N-Formimino-L-glutamate (R02288, EC 3.5.2.7). Catalysed by imidazolonepropionase: hutI (GTU79_13710).
4) N-Formimino-L-glutamate => N-Formyl-L-glutamate. N-Formimino-L-glutamate + H2O <=> N-Formyl-L-glutamate + Ammonia (R02286, EC 3.5.3.13). Catalysed by formimidoylglutamate deiminase: GTU79_13720.
5) N-Formyl-L-glutamate => L-Glutamate. Reaction R00525. No gene is listed for this step.

[Further reactions]
- L-Glutamate + L-Cysteine => gamma-L-Glutamyl-L-cysteine. ATP + L-Glutamate + L-Cysteine <=> ADP + Orthophosphate + gamma-L-Glutamyl-L-cysteine (R00894, EC 6.3.2.2). Catalysed by glutamate---cysteine ligase: gshA (GTU79_22375).
- Imidazole-4-acetaldehyde => Imidazole-4-acetate. Imidazole-4-acetaldehyde + NAD+ + H2O <=> Imidazole-4-acetate + NADH + H+ (R04065, EC 1.2.1.3). Catalysed by aldehyde dehydrogenase (NAD+): GTU79_04070, GTU79_09830, GTU79_17995.

This pathway is Histidine metabolism - Sodalis ligni.
KEGG pathway slig00340
Class: Metabolism > Amino acid metabolism
